Organism: Grallaria varia. Proteins placed by automatic annotation (unreviewed entries).

Other members. Genes: Elp4 (GRAVAR_R09792, A0A7K8ZNI4), Elp2 (GRAVAR_R05437, A0A7K8ZP60), Urm1 (GRAVAR_R12414, A0A7K8ZPX2), Elp1 (GRAVAR_R09625, A0A7K9ACQ5), Elp6 (GRAVAR_R02205, A0A7K9AFP5)

Pathway: 5-methoxycarbonylmethyl-2-thiouridine-tRNA biosynthesis (trna modification) in Grallaria varia.
